# Lipid metabolism > galactolipid and sulfolipid biosynthesis > phosphatidate phosphatase

Organism: Hordeum vulgare
Source: MapMan bin assignment (PLAZA 5.0)

Genes assigned to this bin (2):
- Horvu_MOREX_1H01G460400
- Horvu_MOREX_4H01G218600

Identifier: 5.3.1
Parent bin: Lipid metabolism > galactolipid and sulfolipid biosynthesis
